Trmt11
Organism: Mus musculus (translated from human by orthology)
Evidence: text mining, prediction, high-throughput screens or automatic expansion of pathway diagrams; not curated as such by hand
Identifier: E9QKG3

Text-mined or predicted regulation:
- Transcription factors without a cited paper, each regulates transcription of Trmt11: Cebpa, Ctcf, E2f1, E2f4, Fos, Foxa1, Gata3, Hnf4a, Mitf, Stat1, Tfap2c [PAZAR, DoRothEA confidence D]; Ehf, Sox10 [ReMap, DoRothEA confidence D]; Ets1 [HOCOMOCO, PAZAR, DoRothEA confidence C]